Organism: Modicisalibacter ilicicola DSM 19980. Proteins placed by automatic annotation (unreviewed entries).

Sub-pathway: betaine from betaine aldehyde
Step 1 of 1: betaine-aldehyde dehydrogenase (EC 1.2.1.8); choline dehydrogenase (EC 1.1.99.1). Genes: betA (SAMN02745148_01338, A0A1M4X6H2)
  betaine aldehyde + NAD(+) + H2O = glycine betaine + NADH + 2 H(+) [RHEA:15305]
  choline + A = betaine aldehyde + AH2 [RHEA:17433]
Step 1 of 1: betaine-aldehyde dehydrogenase (EC 1.2.1.8). Genes: betB (SAMN02745148_01339, A0A1M4X6G2)
  betaine aldehyde + NAD(+) + H2O = glycine betaine + NADH + 2 H(+) [RHEA:15305]
  betaine aldehyde + NADP(+) + H2O = glycine betaine + NADPH + 2 H(+) [RHEA:30067]

Not placed at a step:
Other members. Genes: betI (SAMN02745148_01340, A0A1M4X6H0)

Pathway: betaine biosynthesis via choline pathway (amine and polyamine biosynthesis) in Modicisalibacter ilicicola DSM 19980.
